One subsystem of EMBL GEMs Roseivirga echinicomitans KMM 6058, a genome-scale metabolic model of Roseivirga echinicomitans KMM 6058: 26 reactions and 16 genes.
The model file names no subsystems; reactions are grouped by the subsystem or pathway that their identifiers have in BiGG, VMH, KEGG or MetaCyc, so a group may be only a fragment of its pathway.

1. Arsenate reductase, EC 1.20.4.1
   Arsenate + 2 Reduced glutathione → Arsenite + Oxidized glutathione + H2O  (cytosol)
   Genes: WP_068415781.1

2. Calcium / sodium antiporter (1:1)
   Calcium [cytosol] + Sodium [periplasm] ⇌ Sodium [cytosol] + Calcium [periplasm]
   Genes: WP_068414024.1

3. Chloride transport out via proton antiport (2:1) (periplasm)
   H+ [cytosol] + 2 Chloride [periplasm] → 2 Chloride [cytosol] + H+ [periplasm]

4. Cobalt (Co+2) transport out via proton antiport (periplasm)
   Co2+ [cytosol] + H+ [periplasm] → H+ [cytosol] + Co2+ [periplasm]
   Genes: WP_068412302.1

5. Copper transport in via permease (no H+)
   Cu2+ [periplasm] → Cu2+ [cytosol]

6. Iron (II) transport via ABC system (periplasm)
   ATP [cytosol] + H2O [cytosol] + Fe2+ [periplasm] → ADP [cytosol] + Fe2+ [cytosol] + H+ [cytosol] + Phosphate [cytosol]
   Genes: WP_068412401.1 or WP_068414128.1

7. Iron (II) transport in via proton symport (periplasm)
   Fe2+ [periplasm] + H+ [periplasm] → Fe2+ [cytosol] + H+ [cytosol]
   Genes: WP_068418327.1

8. Fe-enterobactin transport via ABC system (periplasm), EC 3.6.3.34
   ATP [cytosol] + H2O [cytosol] + Fe-enterobactin [periplasm] → ADP [cytosol] + Fe-enterobactin [cytosol] + H+ [cytosol] + Phosphate [cytosol]

9. Fe-enterobactin reduction (Fe(III)-unloading)
   FADH2 + 2 Fe-enterobactin → 2 Enterochelin + FAD + 2 Fe2+ + 2 H+  (cytosol)

10. Enterochelin transport (secretion periplasm)
   Enterochelin [periplasm] + H+ [periplasm] → H+ [cytosol] + Enterochelin [extracellular space]
   Genes: WP_068415182.1 or WP_068418385.1

11. Magnesium (Mg+2) ABC transporter (ubtake, periplasm), EC 3.6.3.2
   ATP [cytosol] + H2O [cytosol] + Magnesium [periplasm] → ADP [cytosol] + H+ [cytosol] + Magnesium [cytosol] + Phosphate [cytosol]
   Genes: WP_068412497.1 or WP_068418958.1 or WP_089082114.1

12. Manganese (Mn+2) transport out via proton antiport (periplasm)
   Mn2+ [cytosol] + H+ [periplasm] → H+ [cytosol] + Mn2+ [periplasm]
   Genes: WP_068412302.1

13. Sodium transport out via proton antiport (cytoplasm to periplasm)
   Sodium [cytosol] + H+ [periplasm] → H+ [cytosol] + Sodium [periplasm]
   Genes: WP_068415249.1

14. Ammonia reversible transport (periplasm)
   Ammonium [periplasm] ⇌ Ammonium [cytosol]
   Genes: WP_089082102.1 (can also be spontaneous)

15. Nickle (Ni+2) transport out via proton antiport (periplasm)
   Nickel [cytosol] + H+ [periplasm] → H+ [cytosol] + Nickel [periplasm]
   Genes: WP_068412302.1

16. Nitrate transport in via nitrite antiport (periplasm)
   Nitrite [cytosol] + Nitrate [periplasm] → Nitrate [cytosol] + Nitrite [periplasm]

17. Salmochelin S4 Fe III transport via ABC system periplasm
   ATP [cytosol] + H2O [cytosol] + Salmochelin-S4-Fe-III [periplasm] → ADP [cytosol] + H+ [cytosol] + Phosphate [cytosol] + Salmochelin-S4-Fe-III [cytosol]

18. Salmochelin S4 Fe III reduction Fe III unloading
   FADH2 + 2 Salmochelin-S4-Fe-III → FAD + 2 Fe2+ + 2 H+ + 2 Salmochelin-S4  (cytosol)

19. Salmochelin S4 transport secretion periplasm
   H+ [periplasm] + Salmochelin-S4 [periplasm] → H+ [cytosol] + Salmochelin-S4 [extracellular space]

20. Sulfate transport in via proton symport (periplasm to cytoplasm)
   H+ [periplasm] + Sulfate [periplasm] → H+ [cytosol] + Sulfate [cytosol]

21. Cadmium (Cd+2) transport out via proton antiport (periplasm)
   Cadmium [cytosol] + H+ [periplasm] → H+ [cytosol] + Cadmium [periplasm]
   Genes: WP_068412302.1

22. Cadmium (+2) transport in via permease (no H+)
   Cadmium [periplasm] → Cadmium [cytosol]

23. Potassium transport in via proton symport (periplasm)
   H+ [periplasm] + Potassium [periplasm] → H+ [cytosol] + Potassium [cytosol]
   Genes: WP_068418358.1 or WP_089082100.1

24. Potassium transport out via proton antiport (periplasm)
   Potassium [cytosol] + H+ [periplasm] → H+ [cytosol] + Potassium [periplasm]
   Genes: WP_068417976.1

25. Zinc (Zn+2) transport out via proton antiport (periplasm)
   Zinc [cytosol] + H+ [periplasm] → H+ [cytosol] + Zinc [periplasm]
   Genes: WP_068412302.1

26. Zinc transport in via permease (no H+)
   Zinc [periplasm] → Zinc [cytosol]

Subsystem: Inorganic Ion Transport and Metabolism